Purine nucleoside salvage in Parageobacillus galactosidasius

Class: Purine metabolism. Proteins placed by automatic annotation (unreviewed entries).

Member: purine-nucleoside phosphorylase (EC 2.4.2.1). Genes: B9L23_13945 (A0A226QLL5)
  a purine 2'-deoxy-D-ribonucleoside + phosphate = a purine nucleobase + 2-deoxy-alpha-D-ribose 1-phosphate [RHEA:36431]
